Protein homeostasis > ubiquitin-proteasome system > membrane-associated protein degradation > inner nuclear membrane-associated protein degradation (INMAD)
Sorghum bicolor, MapMan bin assignment (PLAZA 5.0)

Identifier: 19.2.4.5
Parent bin: Protein homeostasis > ubiquitin-proteasome system > membrane-associated protein degradation
Child terms with annotated genes: Protein homeostasis > ubiquitin-proteasome system > membrane-associated protein degradation > inner nuclear membrane-associated protein degradation (INMAD) > substrate-to-CDC48 bridging factor (PUX3/4/5) (2)

Protein homeostasis > ubiquitin-proteasome system > membrane-associated protein degradation > inner nuclear membrane-associated protein degradation (INMAD) > substrate-to-CDC48 bridging factor (PUX3/4/5) (2):
LOC8057491 LOC8067682
